MapMan bin: RNA processing > organelle machinery > pre-mRNA splicing > plastidial RNA splicing
Species: Eucalyptus grandis
Database: MapMan bin assignment (PLAZA 5.0)
Identifier: 16.11.4.1
Parent bin: RNA processing > organelle machinery > pre-mRNA splicing
Child terms with annotated genes: RNA processing > organelle machinery > pre-mRNA splicing > plastidial RNA splicing > group-II intron splicing (18); RNA processing > organelle machinery > pre-mRNA splicing > plastidial RNA splicing > splicing factor (CFM2) (1); RNA processing > organelle machinery > pre-mRNA splicing > plastidial RNA splicing > splicing factor (CFM3) (3); RNA processing > organelle machinery > pre-mRNA splicing > plastidial RNA splicing > splicing factor (OTP51) (3); RNA processing > organelle machinery > pre-mRNA splicing > plastidial RNA splicing > splicing factor (OTP70) (1); RNA processing > organelle machinery > pre-mRNA splicing > plastidial RNA splicing > splicing factor (HPE1) (1)

RNA processing > organelle machinery > pre-mRNA splicing > plastidial RNA splicing > group-II intron splicing (18):
Eucgr.C03920, Eucgr.D00924, Eucgr.D01147, Eucgr.F01559, Eucgr.L00282, LOC104417033, LOC104421530, LOC104422111, LOC104432683, LOC104433573, LOC104435885, LOC104437022, LOC104438187, LOC104442167, LOC104443373, LOC104449200, LOC104449439, LOC104456915

RNA processing > organelle machinery > pre-mRNA splicing > plastidial RNA splicing > splicing factor (CFM2) (1):
LOC104419310

RNA processing > organelle machinery > pre-mRNA splicing > plastidial RNA splicing > splicing factor (CFM3) (3):
LOC104436477, LOC104456125, LOC104422144

RNA processing > organelle machinery > pre-mRNA splicing > plastidial RNA splicing > splicing factor (OTP51) (3):
Eucgr.G01504 Eucgr.L00820 LOC104429755

RNA processing > organelle machinery > pre-mRNA splicing > plastidial RNA splicing > splicing factor (OTP70) (1):
- LOC104444404 (pentatricopeptide repeat-containing protein At4g25270, chloroplastic)

RNA processing > organelle machinery > pre-mRNA splicing > plastidial RNA splicing > splicing factor (HPE1) (1):
LOC104432922
